Organism: Micromonas pusilla CCMP1545. Proteins placed by automatic annotation (unreviewed entries).

Sub-pathway: L-homoserine from L-aspartate
Step 1 of 3: aspartate kinase (EC 2.7.2.4); homoserine dehydrogenase (EC 1.1.1.3). Genes: MICPUCDRAFT_32181 (C1MP14)
  L-aspartate + ATP = 4-phospho-L-aspartate + ADP [RHEA:23776]
  L-homoserine + NADP(+) = L-aspartate 4-semialdehyde + NADPH + H(+) [RHEA:15761]
Step 2 of 3: aspartate-semialdehyde dehydrogenase (EC 1.2.1.11). Genes: MICPUCDRAFT_31546 (C1MKQ2)
  L-aspartate 4-semialdehyde + phosphate + NADP(+) = 4-phospho-L-aspartate + NADPH + H(+) [RHEA:24284]
Step 3 of 3: homoserine dehydrogenase (EC 1.1.1.3). Genes: MICPUCDRAFT_66967 (C1N597)
  L-homoserine + NADP(+) = L-aspartate 4-semialdehyde + NADPH + H(+) [RHEA:15761]

Sub-pathway: L-methionine from L-homocysteine (MetH route)
Step 1 of 1: methionine synthase (EC 2.1.1.13). Genes: MICPUCDRAFT_45154 (C1MHB3)
  (6S)-5-methyl-5,6,7,8-tetrahydrofolate + L-homocysteine = (6S)-5,6,7,8-tetrahydrofolate + L-methionine [RHEA:11172]

Not placed at a step:
Other members. Genes: MICPUCDRAFT_58461 (C1MSF0)

Pathway: L-methionine biosynthesis via de novo pathway (amino-acid biosynthesis) in Micromonas pusilla CCMP1545.
